A KEGG organism pathway
Organism: Allobaculum mucilyticum (Prokaryotes > Bacteria > other Bacillota > Allobaculum)
Genes are placed on KEGG's reference pathway by orthology. The organism may not use every step.

Genes
  KWG62_03635: undecaprenyl/decaprenyl-phosphate alpha-N-acetylglucosaminyl 1-phosphate transferase [K02851; EC 2.7.8.33, 2.7.8.35]
  KWG62_03850: hypothetical protein [K19294]
  KWG62_06705: hypothetical protein [K19294]
  KWG62_11385: MBOAT family protein [K19294]
  KWG62_04805: serine acetyltransferase [K00640; EC 2.3.1.30]
  KWG62_12985: serine acetyltransferase [K00640; EC 2.3.1.30]

The pathway described above: Exopolysaccharide biosynthesis - Allobaculum mucilyticum
KEGG pathway amuo00543
Class: Metabolism > Glycan biosynthesis and metabolism
